DUMP biosynthesis in Glaucomycena venus

Class: Pyrimidine metabolism. Proteins placed by automatic annotation (unreviewed entries).

Sub-pathway: dUMP from dCTP (dUTP route)
Step 2 of 2: dUTP diphosphatase (EC 3.6.1.23). Genes: MVEN_00528600 (A0A8H7D7N5)
  dUTP + H2O = dUMP + diphosphate + H(+) [RHEA:10248]
